Phase 0 - rapid depolarisation

Organism: Xenopus tropicalis
Source: Reactome R-XTR-5576892; GO: cardiac conduction (GO:0061337)

Inferred computationally, by protein orthology, from the curated human pathway; names of forms and residue numbers follow that pathway's proteins.

Parent pathway: Cardiac conduction

References, PMID: 21357845, 19808464

Steps:

1. LTCC multimer transports Ca2+ from extracellular region to cytosol
Reaction: Ca2+ [extracellular region] → Ca2+ [cytosol]
Enzyme or catalyst: LTCC multimer [plasma membrane], voltage-gated calcium channel activity
Inhibited by: Class IV antihypertensives:LTCC multimer [plasma membrane]
Where:
  LTCC multimer = complex of Ghost homologue of CACNA1C, CACNB1, CACNA2D2a:CACNA2D2d, CACNG4,6,7,8
  CACNA2D2a:CACNA2D2d = complex of CACNA2D2(1002-1150), CACNA2D2(19-1001)
  CACNG4,6,7,8 = any of CACNG4, CACNG7
  Class IV antihypertensives:LTCC multimer = complex of LTCC multimer, Class IV antihypertensives
  Class IV antihypertensives = any of amlodipine, cilnidipine, clevidipine, diltiazem, felodipine, isradipine, nicardipine, nifedipine, nimodipine, nisoldipine, nitrendipine, verapamil, aranidipine, azelnidipine, barnidipine, benidipine, dexniguldipine, efonidipine, lacidipine, lercanidipine, levamlodipine, manidipine, nilvadipine
  amlodipine = amlodipine [Guide to Pharmacology:6981]
  cilnidipine = cilnidipine [Guide to Pharmacology:7767]
  clevidipine = clevidipine [Guide to Pharmacology:7468]
  diltiazem = diltiazem [Guide to Pharmacology:2298]
  felodipine = felodipine [Guide to Pharmacology:4190]
  isradipine = isradipine [Guide to Pharmacology:4488]
  nicardipine = nicardipine [Guide to Pharmacology:2559]
  nifedipine = nifedipine [Guide to Pharmacology:2514]
  nimodipine = nimodipine [Guide to Pharmacology:2523]
  nisoldipine = nisoldipine [Guide to Pharmacology:2524]
  nitrendipine = nitrendipine [Guide to Pharmacology:2334]
  verapamil = verapamil [Guide to Pharmacology:2406]
  aranidipine = aranidipine [Guide to Pharmacology:11744]
  azelnidipine = azelnidipine [PubChem Compound:65948]
  barnidipine = barnidipine [PubChem Compound:443869]
  benidipine = benidipine [Guide to Pharmacology:10159]
  dexniguldipine = dexniguldipine [Guide to Pharmacology:463]
  efonidipine = (-)-(R)-efonidipine [Guide to Pharmacology:2519]
  lacidipine = lacidipine [Guide to Pharmacology:11740]
  lercanidipine = lercanidipine [PubChem Compound:65866]
  levamlodipine = levamlodipine [PubChem Compound:9822750]
  manidipine = manidipine [Guide to Pharmacology:11739]
  nilvadipine = nilvadipine [Guide to Pharmacology:10160]
References, PMID: 21127204, 8107964, 15000524, 22054663

Members (4): cacna2d2, cacnb1, cacng4, cacng7